# Xylene degradation - Priestia koreensis
KEGG pathway pks00622
Organism: Priestia koreensis (Prokaryotes > Bacteria > Bacilli > Priestia)
Derived from the reference map by orthology, which does not show that the pathway is active here.
Class: Metabolism > Xenobiotics biodegradation and metabolism

Reactions
4-Methylcatechol => 2-Hydroxy-5-methyl-cis,cis-muconic semialdehyde. 4-Methylcatechol + Oxygen <=> 2-Hydroxy-5-methyl-cis,cis-muconic semialdehyde (R05295, EC 1.13.11.2). Catalysed by catechol 2,3-dioxygenase: IE339_15435.
2-Hydroxy-5-methyl-cis,cis-muconate <=> 2-Oxo-5-methyl-cis-muconate (R05389, EC 5.3.2.6). Catalysed by 4-oxalocrotonate tautomerase: IE339_22980.
2,3-Dihydroxytoluene => 2-Hydroxy-6-keto-2,4-heptadienoate. 2,3-Dihydroxytoluene + Oxygen <=> 2-Hydroxy-6-keto-2,4-heptadienoate (R04089, EC 1.13.11.2). Catalysed by catechol 2,3-dioxygenase: IE339_15435.
